Citrulline-nitric oxide cycle

Organism: Triticum dicoccoides
Source: Plant Reactome R-TDI-5633340; GO: nitric oxide biosynthetic process (GO:0006809)

Inferred computationally, by protein orthology, from the curated rice pathway; names of forms and residue numbers follow that pathway's proteins.

Parent pathway: Amino acid metabolism

Steps (the source gives no order; links and order are inferred where one step's product is used by another):

Reaction 1: L-arginine+NADPH+H++oxygen->L-citrulline+nitric oxide+NADP++H2O
L-Arg + NADPH + H+ + O2 => L-Cit + NO + NADP+ + H2O
Compartment: plastid stroma
Catalysed by: Homologues of nitric-oxide synthase (LOC_Os02g01440), nitric-oxide synthase activity (EC 1.14.13.39)
Where:
  L-Arg = L-argininium(1+)
  L-Cit = L-citrulline zwitterion
  NO = nitric oxide
  Homologues of nitric-oxide synthase (LOC_Os02g01440) = any of TRIDC6BG002150, TRIDC6AG001480
Followed by: step 2

Reaction 2: Conversion of L-citrulline to L-argininosuccinate
L-Asp + L-Cit + ATP => N-(L-Arginino)succinate + PPi + adenosine 5'-monophosphate
Compartment: plastid stroma
Catalysed by: Homologues of argininosuccinate synthase, argininosuccinate synthase activity (EC 6.3.4.5)
Where:
  L-Asp = L-aspartate(1-)
  N-(L-Arginino)succinate = (N(omega)-L-arginino)succinate(1-)
  Homologues of argininosuccinate synthase = any of LOC119278151, LOC119341983
Follows, from another pathway: Conversion of L-Ornithine to L-citrulline (in Arginine biosynthesis)

Genes (4): LOC119278151, LOC119341983, TRIDC6AG001480, TRIDC6BG002150